L-arginine biosynthesis in Salegentibacter echinorum

Class: Amino-acid biosynthesis. Proteins placed by automatic annotation (unreviewed entries).

Sub-pathway: N(2)-acetyl-L-ornithine from L-glutamate
Step 2 of 4: acetylglutamate kinase (EC 2.7.2.8). Genes: argB (SAMN05444483_10386, A0A1M5FAQ4)
  N-acetyl-L-glutamate + ATP = N-acetyl-L-glutamyl 5-phosphate + ADP [RHEA:14629]
Step 3 of 4: N-acetyl-gamma-glutamyl-phosphate reductase (EC 1.2.1.38). Genes: argC (SAMN05444483_10382, A0A1M5F925)
  N-acetyl-L-glutamate 5-semialdehyde + phosphate + NADP(+) = N-acetyl-L-glutamyl 5-phosphate + NADPH + H(+) [RHEA:21588]

Sub-pathway: carbamoyl phosphate from bicarbonate
Step 1 of 1: carbamoyl-phosphate synthase (glutamine-hydrolyzing) (EC 6.3.5.5). Genes: carA (SAMN05444483_12142, A0A1M5LQW1)
  hydrogencarbonate + L-glutamine + 2 ATP + H2O = carbamoyl phosphate + L-glutamate + 2 ADP + phosphate + 2 H(+) [RHEA:18633]
  L-glutamine + H2O = L-glutamate + NH4(+) [RHEA:15889]

Sub-pathway: L-arginine from L-ornithine and carbamoyl phosphate
Step 3 of 3: argininosuccinate lyase (EC 4.3.2.1). Genes: argH (SAMN05444483_10388, A0A1M5FA25)
  2-(N(omega)-L-arginino)succinate = fumarate + L-arginine [RHEA:24020]

Not placed at a step:
Member: N-succinylornithine carbamoyltransferase (EC 2.1.3.11). Genes: argF' (SAMN05444483_10385, A0A1M5F9D0)
  N(2)-succinyl-L-ornithine + carbamoyl phosphate = N(2)-succinyl-L-citrulline + phosphate + H(+) [RHEA:25884]
Other members. Genes: SAMN05444483_10381 (A0A1M5FAG9)
